Pathway: Cationic antimicrobial peptide (CAMP) resistance - Roseibium aggregatum
KEGG pathway ragg01503
Organism: Roseibium aggregatum (Prokaryotes > Bacteria > Alphaproteobacteria > Roseibium)
Genes are placed on KEGG's reference pathway by orthology. The organism may not use every step.
Class: Human Diseases > Drug resistance: antimicrobial

Interactions and regulation (reference wiring, genes placed by orthology)
QUB73_04490 [acrA] group (QUB73_04490 [acrA], QUB73_04755 [acrA], QUB73_15025 [acrA], QUB73_20435 [acrA], QUB73_26280 [acrA]) binds QUB73_04750 [acrB] group (QUB73_04750 [acrB], QUB73_15030 [acrB], QUB73_20430 [acrB], QUB73_26275 [acrB]).
The complex of QUB73_04490 [acrA] group + QUB73_04750 [acrB] group binds QUB73_06270 [tolC]/QUB73_16085 [tolC]/QUB73_27525 [tolC].
lpxA activates KDO2-lipid A.

Genes
QUB73_14265: N-acetylmuramoyl-L-alanine amidase [K01448; EC 3.5.1.28]
QUB73_09975: DegQ family serine endoprotease [K04771; EC 3.4.21.107]
QUB73_20025: Do family serine endopeptidase [K04771; EC 3.4.21.107]
QUB73_04490: efflux RND transporter periplasmic adaptor subunit [K03585]
QUB73_04755: efflux RND transporter periplasmic adaptor subunit [K03585]
QUB73_15025: efflux RND transporter periplasmic adaptor subunit [K03585]
QUB73_20435: efflux RND transporter periplasmic adaptor subunit [K03585]
QUB73_26280: efflux RND transporter periplasmic adaptor subunit [K03585]
QUB73_04750: efflux RND transporter permease subunit [K18138]
QUB73_15030: multidrug efflux RND transporter permease subunit [K18138]
QUB73_20430: efflux RND transporter permease subunit [K18138]
QUB73_26275: efflux RND transporter permease subunit [K18138]
QUB73_06270: TolC family outer membrane protein [K12340]
QUB73_16085: TolC family outer membrane protein [K12340]
QUB73_27525: TolC family protein [K12340]
lpxA (QUB73_14630): (GenBank) acyl-ACP--UDP-N-acetylglucosamine O-acyltransferase [K00677; EC 2.3.1.129]
